# Fatty acid biosynthesis - Yoonia rhodophyticola
KEGG pathway yrh00061
Organism: Yoonia rhodophyticola (Prokaryotes > Bacteria > Alphaproteobacteria > Yoonia)
Projected from a reference pathway through KEGG orthologs, so not all of it need apply to this organism.
Only part of this genome's gene assignments is listed here.
Class: Metabolism > Lipid metabolism

[Fatty acid biosynthesis, elongation (module M00083, complete in this genome)]
1. Acetyl-[acyl-carrier protein] + Malonyl-[acyl-carrier protein] => Acetoacetyl-[acp]. Acetyl-[acyl-carrier protein] + Malonyl-[acyl-carrier protein] <=> Acetoacetyl-[acp] + CO2 + Acyl-carrier protein (R04355, EC 2.3.1.179, 2.3.1.41). Catalysed by 3-oxoacyl-[acyl-carrier-protein] synthase I: AABB31_09115; 3-oxoacyl-[acyl-carrier-protein] synthase II: fabF (AABB31_13350).
2. Acetoacetyl-[acp] <=> (3R)-3-Hydroxybutanoyl-[acyl-carrier protein]. Reaction R04533.
3. (3R)-3-Hydroxybutanoyl-[acyl-carrier protein] <=> But-2-enoyl-[acyl-carrier protein]. (3R)-3-Hydroxybutanoyl-[acyl-carrier protein] <=> But-2-enoyl-[acyl-carrier protein] + H2O (R04428, EC 4.2.1.59). Catalysed by 3-hydroxyacyl-[acyl-carrier protein] dehydratase / trans-2-decenoyl-[acyl-carrier protein] isomerase: fabA (AABB31_19445); 3-hydroxyacyl-[acyl-carrier-protein] dehydratase: fabZ (AABB31_15875).
4. But-2-enoyl-[acyl-carrier protein] <=> Butyryl-[acp]. Reaction R04429 or R04430.
5. Butyryl-[acp] + Malonyl-[acyl-carrier protein] => 3-Oxohexanoyl-[acp]. Butyryl-[acp] + Malonyl-[acyl-carrier protein] <=> 3-Oxohexanoyl-[acp] + CO2 + Acyl-carrier protein (R04952, EC 2.3.1.179, 2.3.1.41). Catalysed by 3-oxoacyl-[acyl-carrier-protein] synthase I: AABB31_09115; 3-oxoacyl-[acyl-carrier-protein] synthase II: fabF.
6. 3-Oxohexanoyl-[acp] <=> (3R)-3-Hydroxyhexanoyl-[acyl-carrier protein]. Reaction R04953.
7. (3R)-3-Hydroxyhexanoyl-[acyl-carrier protein] <=> trans-Hex-2-enoyl-[acp]. (3R)-3-Hydroxyhexanoyl-[acyl-carrier protein] <=> trans-Hex-2-enoyl-[acp] + H2O (R04954, EC 4.2.1.59). Catalysed by 3-hydroxyacyl-[acyl-carrier protein] dehydratase / trans-2-decenoyl-[acyl-carrier protein] isomerase: fabA; 3-hydroxyacyl-[acyl-carrier-protein] dehydratase: fabZ.
8. trans-Hex-2-enoyl-[acp] <=> Hexanoyl-[acp]. Reaction R04955 or R04956.
9. Hexanoyl-[acp] + Malonyl-[acyl-carrier protein] => 3-Oxooctanoyl-[acp]. Hexanoyl-[acp] + Malonyl-[acyl-carrier protein] <=> 3-Oxooctanoyl-[acp] + CO2 + Acyl-carrier protein (R04957, EC 2.3.1.179, 2.3.1.41). Catalysed by 3-oxoacyl-[acyl-carrier-protein] synthase I: AABB31_09115; 3-oxoacyl-[acyl-carrier-protein] synthase II: fabF.
10. 3-Oxooctanoyl-[acp] <=> (3R)-3-Hydroxyoctanoyl-[acyl-carrier protein]. Reaction R04536.
11. (3R)-3-Hydroxyoctanoyl-[acyl-carrier protein] <=> trans-Oct-2-enoyl-[acp]. (3R)-3-Hydroxyoctanoyl-[acyl-carrier protein] <=> trans-Oct-2-enoyl-[acp] + H2O (R04537, EC 4.2.1.59). Catalysed by 3-hydroxyacyl-[acyl-carrier protein] dehydratase / trans-2-decenoyl-[acyl-carrier protein] isomerase: fabA; 3-hydroxyacyl-[acyl-carrier-protein] dehydratase: fabZ.
12. trans-Oct-2-enoyl-[acp] <=> Octanoyl-[acp]. Reaction R04958 or R04959.
13. Octanoyl-[acp] + Malonyl-[acyl-carrier protein] => 3-Oxodecanoyl-[acp]. Octanoyl-[acp] + Malonyl-[acyl-carrier protein] <=> 3-Oxodecanoyl-[acp] + CO2 + Acyl-carrier protein (R04960, EC 2.3.1.179, 2.3.1.41). Catalysed by 3-oxoacyl-[acyl-carrier-protein] synthase I: AABB31_09115; 3-oxoacyl-[acyl-carrier-protein] synthase II: fabF.
14. 3-Oxodecanoyl-[acp] <=> (3R)-3-Hydroxydecanoyl-[acyl-carrier protein]. Reaction R04534.
15. (3R)-3-Hydroxydecanoyl-[acyl-carrier protein] <=> trans-Dec-2-enoyl-[acp]. (3R)-3-Hydroxydecanoyl-[acyl-carrier protein] <=> trans-Dec-2-enoyl-[acp] + H2O (R04535, EC 4.2.1.59). Catalysed by 3-hydroxyacyl-[acyl-carrier protein] dehydratase / trans-2-decenoyl-[acyl-carrier protein] isomerase: fabA; 3-hydroxyacyl-[acyl-carrier-protein] dehydratase: fabZ.
16. trans-Dec-2-enoyl-[acp] <=> Decanoyl-[acp]. Reaction R04961 or R04962.
17. Decanoyl-[acp] + Malonyl-[acyl-carrier protein] => 3-Oxododecanoyl-[acp]. Decanoyl-[acp] + Malonyl-[acyl-carrier protein] <=> 3-Oxododecanoyl-[acp] + CO2 + Acyl-carrier protein (R04963, EC 2.3.1.179, 2.3.1.41). Catalysed by 3-oxoacyl-[acyl-carrier-protein] synthase I: AABB31_09115; 3-oxoacyl-[acyl-carrier-protein] synthase II: fabF.
18. 3-Oxododecanoyl-[acp] <=> (3R)-3-Hydroxydodecanoyl-[acyl-carrier protein]. Reaction R04964.
19. (3R)-3-Hydroxydodecanoyl-[acyl-carrier protein] <=> trans-Dodec-2-enoyl-[acp]. (3R)-3-Hydroxydodecanoyl-[acyl-carrier protein] <=> trans-Dodec-2-enoyl-[acp] + H2O (R04965, EC 4.2.1.59). Catalysed by 3-hydroxyacyl-[acyl-carrier protein] dehydratase / trans-2-decenoyl-[acyl-carrier protein] isomerase: fabA; 3-hydroxyacyl-[acyl-carrier-protein] dehydratase: fabZ.
20. trans-Dodec-2-enoyl-[acp] <=> Dodecanoyl-[acyl-carrier protein]. Reaction R04724 or R04725.
21. Dodecanoyl-[acyl-carrier protein] + Malonyl-[acyl-carrier protein] => 3-Oxotetradecanoyl-[acp]. Dodecanoyl-[acyl-carrier protein] + Malonyl-[acyl-carrier protein] <=> 3-Oxotetradecanoyl-[acp] + CO2 + Acyl-carrier protein (R04726, EC 2.3.1.179, 2.3.1.41). Catalysed by 3-oxoacyl-[acyl-carrier-protein] synthase I: AABB31_09115; 3-oxoacyl-[acyl-carrier-protein] synthase II: fabF.
22. 3-Oxotetradecanoyl-[acp] <=> (3R)-3-Hydroxytetradecanoyl-[acyl-carrier protein]. Reaction R04566.
23. (3R)-3-Hydroxytetradecanoyl-[acyl-carrier protein] <=> trans-Tetradec-2-enoyl-[acp]. (3R)-3-Hydroxytetradecanoyl-[acyl-carrier protein] <=> trans-Tetradec-2-enoyl-[acp] + H2O (R04568, EC 4.2.1.59). Catalysed by 3-hydroxyacyl-[acyl-carrier protein] dehydratase / trans-2-decenoyl-[acyl-carrier protein] isomerase: fabA; 3-hydroxyacyl-[acyl-carrier-protein] dehydratase: fabZ.
24. trans-Tetradec-2-enoyl-[acp] <=> Tetradecanoyl-[acp]. Reaction R04966 or R04967.
25. Tetradecanoyl-[acp] + Malonyl-[acyl-carrier protein] => 3-Oxohexadecanoyl-[acp]. Tetradecanoyl-[acp] + Malonyl-[acyl-carrier protein] <=> 3-Oxohexadecanoyl-[acp] + CO2 + Acyl-carrier protein (R04968, EC 2.3.1.179, 2.3.1.41). Catalysed by 3-oxoacyl-[acyl-carrier-protein] synthase I: AABB31_09115; 3-oxoacyl-[acyl-carrier-protein] synthase II: fabF.
26. 3-Oxohexadecanoyl-[acp] <=> (3R)-3-Hydroxypalmitoyl-[acyl-carrier protein]. Reaction R04543.
27. (3R)-3-Hydroxypalmitoyl-[acyl-carrier protein] <=> trans-Hexadec-2-enoyl-[acp]. (3R)-3-Hydroxypalmitoyl-[acyl-carrier protein] <=> trans-Hexadec-2-enoyl-[acp] + H2O (R04544, EC 4.2.1.59). Catalysed by 3-hydroxyacyl-[acyl-carrier protein] dehydratase / trans-2-decenoyl-[acyl-carrier protein] isomerase: fabA; 3-hydroxyacyl-[acyl-carrier-protein] dehydratase: fabZ.
28. trans-Hexadec-2-enoyl-[acp] <=> Hexadecanoyl-[acp]. Reaction R04969 or R04970.

[Further reactions]
- Acetyl-CoA <=> Malonyl-CoA. ATP + Acetyl-CoA + HCO3- <=> ADP + Orthophosphate + Malonyl-CoA (R00742, EC 6.4.1.2). Catalysed by acetyl-CoA carboxylase, biotin carboxylase subunit: accC (AABB31_17865); acetyl-CoA carboxylase carboxyl transferase subunit beta: accD (AABB31_07105); acetyl-CoA carboxylase biotin carboxyl carrier protein: accB (AABB31_17860).
- Malonyl-CoA => Malonyl-[acyl-carrier protein]. Malonyl-CoA + Acyl-carrier protein <=> CoA + Malonyl-[acyl-carrier protein] (R01626, EC 2.3.1.39). Catalysed by [acyl-carrier-protein] S-malonyltransferase: fabD (AABB31_13330).
- Acyl-[acyl-carrier protein] + Malonyl-[acyl-carrier protein] => 3-Oxoacyl-[acyl-carrier protein]. Acyl-[acyl-carrier protein] + Malonyl-[acyl-carrier protein] <=> 3-Oxoacyl-[acyl-carrier protein] + CO2 + Acyl-carrier protein (R02768, EC 2.3.1.179, 2.3.1.41). Catalysed by 3-oxoacyl-[acyl-carrier-protein] synthase I: AABB31_09115; 3-oxoacyl-[acyl-carrier-protein] synthase II: fabF.
- (3R)-3-Hydroxyacyl-[acyl-carrier protein] <=> trans-2,3-Dehydroacyl-[acyl-carrier protein]. (3R)-3-Hydroxyacyl-[acyl-carrier protein] <=> trans-2,3-Dehydroacyl-[acyl-carrier protein] + H2O (R10208, EC 4.2.1.59). Catalysed by 3-hydroxyacyl-[acyl-carrier protein] dehydratase / trans-2-decenoyl-[acyl-carrier protein] isomerase: fabA; 3-hydroxyacyl-[acyl-carrier-protein] dehydratase: fabZ.
- Hexadecanoyl-[acp] + Malonyl-[acyl-carrier protein] => 3-Oxostearoyl-[acp]. Hexadecanoyl-[acp] + Malonyl-[acyl-carrier protein] <=> 3-Oxostearoyl-[acp] + Acyl-carrier protein + CO2 (R07762, EC 2.3.1.179, 2.3.1.41). Catalysed by 3-oxoacyl-[acyl-carrier-protein] synthase I: AABB31_09115; 3-oxoacyl-[acyl-carrier-protein] synthase II: fabF.
- (3R)-3-Hydroxyoctadecanoyl-[acyl-carrier protein] <=> (2E)-Octadecenoyl-[acp]. (3R)-3-Hydroxyoctadecanoyl-[acyl-carrier protein] <=> (2E)-Octadecenoyl-[acp] + H2O (R07764, EC 2.3.1.-, 4.2.1.-). Catalysed by 3-hydroxyacyl-[acyl-carrier-protein] dehydratase: fabZ.
- trans-Dec-2-enoyl-[acp] <=> cis-Dec-3-enoyl-[acp] (R07639, EC 5.3.3.14). Catalysed by 3-hydroxyacyl-[acyl-carrier protein] dehydratase / trans-2-decenoyl-[acyl-carrier protein] isomerase: fabA.

[Modules complete in this genome]
- Fatty acid biosynthesis, elongation (M00083)
